# Butanoate metabolism - Entomospira nematocerorum
KEGG pathway enem00650
Organism: Entomospira nematocerorum (Prokaryotes > Bacteria > Spirochaetota > Entomospira)
Genes are placed on KEGG's reference pathway by orthology. The organism may not use every step.
Only part of this genome's gene assignments is listed here.
Class: Metabolism > Carbohydrate metabolism

Reactions:
- Pyruvate => Acetyl-CoA. 2 Reduced ferredoxin + Acetyl-CoA + CO2 + 2 H+ <=> 2 Oxidized ferredoxin + Pyruvate + CoA (R01196, EC 1.2.7.1). Catalysed by pyruvate-ferredoxin/flavodoxin oxidoreductase: nifJ (PVA44_01865).
- Butanoyl-CoA => Crotonoyl-CoA. Butanoyl-CoA + FAD <=> FADH2 + Crotonoyl-CoA (R01175, EC 1.3.8.1). Catalysed by butyryl-CoA dehydrogenase: PVA44_05870.
